Beta oxidation of even-chain fatty acids (peroxisomal) in Oreochromis niloticus
Subsystem of 8128 (GEMsforTrophicLevels), a genome-scale metabolic model of Oreochromis niloticus. It holds 50 reactions and 9 genes.

1. HMR 3053
   12,15,18,21-tetracosatetraenoyl-CoA + 11 CoA + 11 H2O + 11 NAD+ + 7 O2 -> 12 acetyl-CoA + 11 H+ + 7 H2O2 + 11 NADH  (peroxisome)

2. HMR 3054
   (9Z,12Z,15Z,18Z,21Z)-tetracosapentaenoyl-CoA + 11 CoA + 11 H2O + 11 NAD+ + 6 O2 -> 12 acetyl-CoA + 11 H+ + 6 H2O2 + 11 NADH  (peroxisome)

3. HMR 3055
   (9Z,12Z,15Z,18Z)-tetracosatetraenoyl-CoA + 11 CoA + 11 H2O + 11 NAD+ + 11 O2 -> 12 acetyl-CoA + 3 H+ + 11 H2O2 + 11 NADH  (peroxisome)

4. Acyl Coenzyme A Oxidase, EC 1.3.3.6
   hexacosanoyl-CoA + O2 -> (2E)-hexacosenoyl-CoA + H2O2  (peroxisome)
   Genes: acox3 or acox1
   Evidence: PMID 7876265, 17458872

5. Enoyl Coenzyme A Hydratase, EC 4.2.1.17
   (2E)-hexacosenoyl-CoA + H2O -> 3-hydroxyhexacosanoyl-CoA  (peroxisome)
   Genes: (hadhab or hadhaa) and eci2 and eci1 and ehhadh
   Evidence: PMID 16385454, 8902629, 9089413

6. 3-Hydroxyacyl Coenzyme A Dehydrogenase, EC 1.1.1.35, 1.1.1.211
   3-hydroxyhexacosanoyl-CoA + NAD+ -> 3-oxohexacosanoyl-CoA + H+ + NADH  (peroxisome)
   Genes: hsd17b4 and ehhadh
   Evidence: PMID 16385454, 8902629, 9089413

7. HMR_3060, EC 2.3.1.16
   3-oxohexacosanoyl-CoA + CoA -> acetyl-CoA + tetracosanoyl-CoA  (peroxisome)
   Genes: myo5b
   Evidence: PMID 1679347

8. Acyl Coenzyme A Oxidase, EC 1.3.3.6
   O2 + tetracosanoyl-CoA -> (2E)-tetracosenoyl-CoA + H2O2  (peroxisome)
   Genes: acox3 or acox1

9. Enoyl Coenzyme A Hydratase, EC 4.2.1.17
   (2E)-tetracosenoyl-CoA + H2O -> 3-hydroxytetracosanoyl-CoA  (peroxisome)
   Genes: (hadhab or hadhaa) and eci2 and eci1 and ehhadh

10. 3-Hydroxyacyl Coenzyme A Dehydrogenase, EC 1.1.1.35, 1.1.1.211
   3-hydroxytetracosanoyl-CoA + NAD+ -> 3-oxotetracosanoyl-CoA + H+ + NADH  (peroxisome)
   Genes: hsd17b4 and ehhadh

11. Acetyl Coenzyme A C-Acyltransferase, EC 2.3.1.16
   3-oxotetracosanoyl-CoA + CoA -> acetyl-CoA + docosanoyl-CoA  (peroxisome)
   Genes: myo5b

12. Acyl Coenzyme A Oxidase, EC 1.3.3.6
   docosanoyl-CoA + O2 -> (2E)-docosenoyl-CoA + H2O2  (peroxisome)
   Genes: acox3 or acox1

13. Enoyl Coenzyme A Hydratase, EC 4.2.1.17
   (2E)-docosenoyl-CoA + H2O -> 3-hydroxydocosanoyl-CoA  (peroxisome)
   Genes: (hadhab or hadhaa) and eci2 and eci1 and ehhadh

14. 3-Hydroxyacyl Coenzyme A Dehydrogenase, EC 1.1.1.35, 1.1.1.211
   3-hydroxydocosanoyl-CoA + NAD+ -> 3-oxodocosanoyl-CoA + H+ + NADH  (peroxisome)
   Genes: hsd17b4 and ehhadh

15. Acetyl Coenzyme A C-Acyltransferase, EC 2.3.1.16
   3-oxodocosanoyl-CoA + CoA -> acetyl-CoA + eicosanoyl-CoA  (peroxisome)
   Genes: myo5b

16. Acyl Coenzyme A Oxidase, EC 1.3.3.6
   eicosanoyl-CoA + O2 -> (2E)-eicosenoyl-CoA + H2O2  (peroxisome)
   Genes: acox3 or acox1

17. Enoyl Coenzyme A Hydratase, EC 4.2.1.17
   (2E)-eicosenoyl-CoA + H2O -> 3-hydroxyeicosanoyl-CoA  (peroxisome)
   Genes: (hadhab or hadhaa) and eci2 and eci1 and ehhadh

18. 3-Hydroxyacyl Coenzyme A Dehydrogenase, EC 1.1.1.35, 1.1.1.211
   3-hydroxyeicosanoyl-CoA + NAD+ -> 3-oxoeicosanoyl-CoA + H+ + NADH  (peroxisome)
   Genes: hsd17b4 and ehhadh

19. Acetyl Coenzyme A C-Acyltransferase, EC 2.3.1.16
   3-oxoeicosanoyl-CoA + CoA -> acetyl-CoA + stearoyl-CoA  (peroxisome)
   Genes: myo5b

20. HMR_3074, EC 1.3.3.6
   O2 + stearoyl-CoA -> (2E)-octadecenoyl-CoA + H2O2  (peroxisome)
   Genes: acox3 or acox1

21. Enoyl Coenzyme A Hydratase, EC 4.2.1.17
   (2E)-octadecenoyl-CoA + H2O -> 3-hydroxyoctadecanoyl-CoA  (peroxisome)
   Genes: (hadhab or hadhaa) and eci2 and eci1 and ehhadh

22. 3-Hydroxyacyl Coenzyme A Dehydrogenase, EC 1.1.1.35, 1.1.1.211
   3-hydroxyoctadecanoyl-CoA + NAD+ -> 3-oxooctadecanoyl-CoA + H+ + NADH  (peroxisome)
   Genes: hsd17b4 and ehhadh

23. HMR_3077, EC 2.3.1.16
   3-oxooctadecanoyl-CoA + CoA -> acetyl-CoA + palmitoyl-CoA  (peroxisome)
   Genes: myo5b

24. HMR_3078, EC 1.3.3.6
   O2 + palmitoyl-CoA -> (2E)-hexadecenoyl-CoA + H2O2  (peroxisome)
   Genes: acox3 or acox1
   Evidence: PMID 17603022, 6240978, 7876265

25. HMR_3079, EC 4.2.1.17
   (2E)-hexadecenoyl-CoA + H2O -> (S)-3-hydroxyhexadecanoyl-CoA  (peroxisome)
   Genes: (hadhab or hadhaa) and eci2 and eci1 and ehhadh
   Evidence: PMID 8012501, 8188243

26. HMR_3080, EC 1.1.1.35, 1.1.1.211
   (S)-3-hydroxyhexadecanoyl-CoA + NAD+ -> 3-oxopalmitoyl-CoA + H+ + NADH  (peroxisome)
   Genes: hsd17b4 and ehhadh
   Evidence: PMID 10231530, 10329704, 1550553, 1651711, 7150615, 8188243, 8687463, 9553139

27. HMR_3081, EC 2.3.1.16
   3-oxopalmitoyl-CoA + CoA -> acetyl-CoA + myristoyl-CoA  (peroxisome)
   Genes: myo5b
   Evidence: PMID 10706581, 1121274, 1679347, 3194209, 6378901, 8241273

28. HMR_3082, EC 1.3.3.6
   myristoyl-CoA + O2 -> (2E)-tetradecenoyl-CoA + H2O2  (peroxisome)
   Genes: acox3 or acox1
   Evidence: PMID 17603022, 6240978, 7876265

29. HMR_3083, EC 4.2.1.17
   (2E)-tetradecenoyl-CoA + H2O -> (S)-3-hydroxytetradecanoyl-CoA  (peroxisome)
   Genes: (hadhab or hadhaa) and eci2 and eci1 and ehhadh
   Evidence: PMID 8012501, 8188243

30. HMR_3084, EC 1.1.1.35, 1.1.1.211
   (S)-3-hydroxytetradecanoyl-CoA + NAD+ -> 3-oxotetradecanoyl-CoA + H+ + NADH  (peroxisome)
   Genes: hsd17b4 and ehhadh
   Evidence: PMID 10231530, 10329704, 1550553, 1651711, 7150615, 8188243, 8687463, 9553139

31. HMR_3085, EC 2.3.1.16
   3-oxotetradecanoyl-CoA + CoA -> acetyl-CoA + lauroyl-CoA  (peroxisome)
   Genes: myo5b
   Evidence: PMID 1121274, 1679347, 3194209, 6378901, 8241273

32. HMR_3086, EC 1.3.3.6
   lauroyl-CoA + O2 -> (2E)-dodecenoyl-CoA + H2O2  (peroxisome)
   Genes: acox3 or acox1
   Evidence: PMID 17603022, 6240978, 7876265

33. HMR_3087, EC 4.2.1.17
   (2E)-dodecenoyl-CoA + H2O -> (S)-3-hydroxydodecanoyl-CoA  (peroxisome)
   Genes: (hadhab or hadhaa) and eci2 and eci1 and ehhadh
   Evidence: PMID 8012501, 8188243

34. HMR_3088, EC 1.1.1.35, 1.1.1.211
   (S)-3-hydroxydodecanoyl-CoA + NAD+ -> 3-oxododecanoyl-CoA + H+ + NADH  (peroxisome)
   Genes: hsd17b4 and ehhadh
   Evidence: PMID 10231530, 10329704, 1550553, 1651711, 7150615, 8188243, 8687463, 9553139

35. HMR_3089, EC 2.3.1.16
   3-oxododecanoyl-CoA + CoA -> acetyl-CoA + decanoyl-CoA  (peroxisome)
   Genes: myo5b
   Evidence: PMID 1121274, 1679347, 3194209, 6378901, 8241273

36. HMR_3090, EC 1.3.3.6
   decanoyl-CoA + O2 -> (2E)-decenoyl-CoA + H2O2  (peroxisome)
   Genes: acox3 or acox1
   Evidence: PMID 17603022, 6240978, 7876265

37. HMR_3091, EC 4.2.1.17
   (2E)-decenoyl-CoA + H2O -> (S)-hydroxydecanoyl-CoA  (peroxisome)
   Genes: (hadhab or hadhaa) and eci2 and eci1 and ehhadh
   Evidence: PMID 8012501, 8188243

38. HMR_3092, EC 1.1.1.35, 1.1.1.211
   (S)-hydroxydecanoyl-CoA + NAD+ -> 3-oxodecanoyl-CoA + H+ + NADH  (peroxisome)
   Genes: hsd17b4 and ehhadh
   Evidence: PMID 10231530, 10329704, 1550553, 1651711, 7150615, 8188243, 8687463, 9553139

39. HMR_3093, EC 2.3.1.16
   3-oxodecanoyl-CoA + CoA -> acetyl-CoA + octanoyl-CoA  (peroxisome)
   Genes: myo5b
   Evidence: PMID 1121274, 1679347, 3194209, 6378901, 8241273

40. Acyl Coenzyme A Oxidase, EC 1.3.3.6
   O2 + octanoyl-CoA -> (2E)-octenoyl-CoA + H2O2  (peroxisome)
   Genes: acox3 or acox1
   Evidence: PMID 13295225, 3597357

41. Enoyl Coenzyme A Hydratase, EC 4.2.1.17
   (2E)-octenoyl-CoA + H2O -> (S)-hydroxyoctanoyl-CoA  (peroxisome)
   Genes: (hadhab or hadhaa) and eci2 and eci1 and ehhadh
   Evidence: PMID 8012501, 8188243, 13295248

42. 3-Hydroxyacyl Coenzyme A Dehydrogenase, EC 1.1.1.35, 1.1.1.211
   (S)-hydroxyoctanoyl-CoA + NAD+ -> 3-oxooctanoyl-CoA + H+ + NADH  (peroxisome)
   Genes: hsd17b4 and ehhadh
   Evidence: PMID 10231530, 10329704, 1550553, 1651711, 7150615, 8188243, 8687463, 9553139

43. Acetyl Coenzyme A C-Acyltransferase, EC 2.3.1.16
   3-oxooctanoyl-CoA + CoA -> acetyl-CoA + hexanoyl-CoA  (peroxisome)
   Genes: myo5b
   Evidence: PMID 1121274, 1679347, 3194209, 6378901, 8241273, 1550553

44. Acyl Coenzyme A Oxidase, EC 1.3.3.6
   hexanoyl-CoA + O2 -> (2E)-hexenoyl-CoA + H2O2  (peroxisome)
   Genes: acox3 or acox1
   Evidence: PMID 13295225, 3597357

45. Enoyl Coenzyme A Hydratase, EC 4.2.1.17
   (2E)-hexenoyl-CoA + H2O -> (S)-hydroxyhexanoyl-CoA  (peroxisome)
   Genes: (hadhab or hadhaa) and eci2 and eci1 and ehhadh
   Evidence: PMID 8012501, 8188243

46. 3-Hydroxyacyl Coenzyme A Dehydrogenase, EC 1.1.1.35, 1.1.1.211
   (S)-hydroxyhexanoyl-CoA + NAD+ -> 3-oxohexanoyl-CoA + H+ + NADH  (peroxisome)
   Genes: hsd17b4 and ehhadh
   Evidence: PMID 10231530, 10329704, 1550553, 1651711, 7150615, 8188243, 8687463, 9553139

47. Acetyl Coenzyme A C-Acyltransferase, EC 2.3.1.16
   3-oxohexanoyl-CoA + CoA -> acetyl-CoA + butyryl-CoA  (peroxisome)
   Genes: myo5b
   Evidence: PMID 10806397, 1121274, 1679347, 1735445, 1979337, 2048733, 3194209, 6378901, 8241273, 1550553

48. Acyl Coenzyme A Oxidase, EC 1.3.3.6
   butyryl-CoA + O2 -> crotonyl-CoA + H2O2  (peroxisome)
   Genes: acox3 or acox1
   Evidence: PMID 13295225, 3597357

49. HMR_3103, EC 4.2.1.17
   crotonyl-CoA + H2O -> (S)-3-hydroxybutyryl-CoA  (peroxisome)
   Genes: (hadhab or hadhaa) and eci2 and eci1 and ehhadh
   Evidence: PMID 1735445, 8012501, 8188243, 13295248

50. HMR_3104, EC 1.1.1.35, 1.1.1.211
   (S)-3-hydroxybutyryl-CoA + NAD+ -> acetoacetyl-CoA + H+ + NADH  (peroxisome)
   Genes: hsd17b4 and ehhadh
   Evidence: PMID 10231530, 10329704, 1651711, 1735445, 6773478, 7150615, 8188243, 8687463, 9553139

Genes: acox3, acox1, hadhab, hadhaa, eci2, eci1, ehhadh, hsd17b4, myo5b